Secondary metabolism > terpenoids > carotenoid biosynthesis > carotenes > phytoene synthase (PSY)
Brachypodium distachyon, MapMan bin assignment (PLAZA 5.0)

Identifier: 9.1.6.1.1
Parent bin: Secondary metabolism > terpenoids > carotenoid biosynthesis > carotenes

Genes assigned to this bin (3):
- LOC100831790 (phytoene synthase 2, chloroplastic)
- LOC100832896 (phytoene synthase 2, chloroplastic)
- LOC100844630 (phytoene synthase 2, chloroplastic)
